One subsystem of AGORA2 Slackia exigua ATCC 700122, a genome-scale metabolic model of Slackia exigua ATCC 700122, version 2.01: 3 reactions and 1 gene.

1. Chloramphenicol Microbiota nitroreduction
   Chloramphenicol + H+ + NADPH <=> H2O + NADP+ + Nitrosochloramphenicol  (cytosol)
   Genes: 649764.3.1323.peg

2. Clonazepam Microbiota nitroreduction
   Clonazepam + 3 H+ + 3 NADPH <=> 7-Aminoclonazepam + 2 H2O + 3 NADP+  (cytosol)
   Genes: 649764.3.1323.peg

3. Nitrazepam Microbiota nitroreduction
   3 H+ + 3 NADPH + Nitrazepam, Benzalin, Neozepam <=> 7-Amino Nitrozepam + 2 H2O + 3 NADP+  (cytosol)
   Genes: 649764.3.1323.peg

Subsystem: Drug metabolism